Tricarboxylic acid cycle in Eimeria brunetti

Class: Carbohydrate metabolism. Proteins placed by automatic annotation (unreviewed entries).

Other members. Genes: EBH_0074020 (U6LIK0)
